Coenzyme metabolism > FMN/FAD biosynthesis > FAD synthetase (RibF)
Sequoiadendron giganteum, MapMan bin assignment (PLAZA 5.0)

Identifier: 7.10.11
Parent bin: Coenzyme metabolism > FMN/FAD biosynthesis

Genes assigned to this bin (1):
- SEGI_40912
